Aromatic amino acid biosynthesis in Cysteiniphilum QT6929

Genome GCF_030035755.1 (Gammaproteobacteria); 17 of 23 orthologous groups present.

- AroG1, 3-deoxy-D-arabino-heptulosonate 7-phosphate (DAHP) synthase (COG0722; EC 2.5.1.54): NYP54_RS10160 (WP_283157531.1, 354 aa)
- AroB, 3-dehydroquinate synthetase (COG0337; EC 4.2.3.4): NYP54_RS09935 (WP_283156372.1, 362 aa)
- AroQ, 3-dehydroquinate dehydratase (COG0757; EC 4.2.1.10): NYP54_RS07940 (WP_117002882.1, 148 aa)
- AroE, Shikimate 5-dehydrogenase (COG0169; EC 1.1.1.25): NYP54_RS06895 (WP_283155893.1, 266 aa)
- AroK, Shikimate kinase (COG0703; EC 2.7.1.71): NYP54_RS09930 (WP_117003305.1, 174 aa)
- AroA, 5-enolpyruvylshikimate-3-phosphate synthase (COG0128; EC 2.5.1.19): NYP54_RS10530 (WP_283156466.1, 426 aa)
- AroC, Chorismate synthase (COG0082; EC 4.2.3.5): NYP54_RS07865 (WP_283156047.1, 353 aa)
- PheA, Chorismate mutase (COG1605; EC 5.4.99.5): NYP54_RS01210 (WP_283156805.1, 179 aa)
- PheA2, Prephenate dehydratase (COG0077; EC 4.2.1.51): NYP54_RS00275 (WP_151193566.1, 285 aa)
- TyrA, Prephenate dehydrogenase (COG0287; EC 1.3.1.12): NYP54_RS10570 (WP_283156473.1, 288 aa)
- TrpE, Anthranilate/para-aminobenzoate synthases component I (COG0147): NYP54_RS01070 (WP_283156780.1, 715 aa), NYP54_RS03300 (WP_283157157.1, 606 aa)
- PabA, Anthranilate/para-aminobenzoate synthase component II (glutamine amidotransferase) (COG0512): NYP54_RS01070 (WP_283156780.1, 715 aa), NYP54_RS03305 (WP_283157158.1, 199 aa)
- TrpD, Anthranilate phosphoribosyltransferase glycosyltransferase domain (COG0547; EC 2.4.2.18): NYP54_RS10525 (WP_283156465.1, 315 aa)
- TrpF, Phosphoribosylanthranilate isomerase (COG0135; EC 5.3.1.24): NYP54_RS06855 (WP_283155885.1, 213 aa)
- TrpC, Indole-3-glycerol phosphate synthase (COG0134; EC 4.1.1.48): NYP54_RS05770 (WP_283155736.1, 252 aa)
- TrpA, Tryptophan synthase alpha chain (COG0159; EC 4.2.1.20): NYP54_RS00765 (WP_283156734.1, 260 aa)
- TrpB, Tryptophan synthase beta chain (COG0133; EC 4.2.1.20): NYP54_RS00760 (WP_283156733.1, 393 aa)
Not found in this genome: AroGA (COG2876), AroG2 (COG3200), AroD (COG0710), AroK2 (COG1685), AroH (COG4401), TrpB2 (COG1350)
